Thiamine diphosphate biosynthesis in Botrytis galanthina

Class: Cofactor biosynthesis. Proteins placed by automatic annotation (unreviewed entries).

Sub-pathway: thiamine diphosphate from thiamine
Step 1 of 1: thiamine diphosphokinase (EC 2.7.6.2). Genes: BGAL_0046g00280 (A0A4S8R9B8)
  thiamine + ATP = thiamine diphosphate + AMP + H(+) [RHEA:11576]

Sub-pathway: thiamine phosphate from 4-amino-2-methyl-5-diphosphomethylpyrimidine and 4-methyl-5-(2-phosphoethyl)-thiazole
Step 1 of 1: thiamine phosphate synthase (EC 2.5.1.3); hydroxyethylthiazole kinase (EC 2.7.1.50). Genes: BGAL_0183g00030 (A0A4S8R121)
  2-[(2R,5Z)-2-carboxy-4-methylthiazol-5(2H)-ylidene]ethyl phosphate + 4-amino-2-methyl-5-(diphosphooxymethyl)pyrimidine + 2 H(+) = thiamine phosphate + CO2 + diphosphate [RHEA:47844]
  2-(2-carboxy-4-methylthiazol-5-yl)ethyl phosphate + 4-amino-2-methyl-5-(diphosphooxymethyl)pyrimidine + 2 H(+) = thiamine phosphate + CO2 + diphosphate [RHEA:47848]
  4-methyl-5-(2-phosphooxyethyl)-thiazole + 4-amino-2-methyl-5-(diphosphooxymethyl)pyrimidine + H(+) = thiamine phosphate + diphosphate [RHEA:22328]
  5-(2-hydroxyethyl)-4-methylthiazole + ATP = 4-methyl-5-(2-phosphooxyethyl)-thiazole + ADP + H(+) [RHEA:24212]

Not placed at a step:
Member. Genes: BGAL_0588g00040 (A0A4S8QMG6), BGAL_0370g00100 (A0A4S8QNK3)
  N(6)-(pyridoxal phosphate)-L-lysyl-[4-amino-5-hydroxymethyl-2-methylpyrimidine phosphate synthase] + L-histidyl-[4-amino-5-hydroxymethyl-2-methylpyrimidine phosphate synthase] + 2 Fe(3+) + 4 H2O = L-lysyl-[4-amino-5-hydroxymethyl-2-methylpyrimidine phosphate synthase] + (2S)-2-amino-5-hydroxy-4-oxopentanoyl-[4-amino-5-hydroxymethyl-2-methylpyrimidine phosphate synthase] + 4-amino-2-methyl-5-(phosphooxymethyl)pyrimidine + 3-oxopropanoate + 2 Fe(2+) + 2 H(+) [RHEA:65756]
